FMN biosynthesis in Mycobacterium parascrofulaceum ATCC BAA-614

Class: Cofactor biosynthesis. Proteins placed by automatic annotation (unreviewed entries).

Sub-pathway: FMN from riboflavin (ATP route)
Step 1 of 1: riboflavin kinase (EC 2.7.1.26); FAD synthase (EC 2.7.7.2). Genes: ribF (HMPREF0591_6298, D5PJF4)
  riboflavin + ATP = FMN + ADP + H(+) [RHEA:14357]
  FMN + ATP + H(+) = FAD + diphosphate [RHEA:17237]
